Organism: Granulibacter bethesdensis CGDNIH1. Proteins placed by automatic annotation (unreviewed entries).

Sub-pathway: isocitrate from oxaloacetate
Step 1 of 2: citrate synthase (unknown stereospecificity) (EC 2.3.3.16); citrate (Si)-synthase (EC 2.3.3.1). Genes: GbCGDNIH1_0896 (Q0BTQ8)
  oxaloacetate + acetyl-CoA + H2O = citrate + CoA + H(+) [RHEA:16845]
Step 2 of 2: aconitate hydratase (EC 4.2.1.3); 2-methylisocitrate dehydratase (EC 4.2.1.99). Genes: GbCGDNIH1_0404 (Q0BV50)
  citrate = D-threo-isocitrate [RHEA:10336]
  (2S,3R)-3-hydroxybutane-1,2,3-tricarboxylate = 2-methyl-cis-aconitate + H2O [RHEA:17941]

Sub-pathway: succinate from succinyl-CoA (ligase route)
Step 1 of 1: succinate--CoA ligase (ADP-forming) (EC 6.2.1.5); succinate--CoA ligase (GDP-forming) (EC 6.2.1.4). Genes: sucD (GbCGDNIH1_2069, Q0BQD5), sucD (GbCGDNIH1_0053, Q0BW51)
  succinate + ATP + CoA = succinyl-CoA + ADP + phosphate [RHEA:17661]
  GTP + succinate + CoA = succinyl-CoA + GDP + phosphate [RHEA:22120]
Step 1 of 1: succinate--CoA ligase (ADP-forming) (EC 6.2.1.5); succinate--CoA ligase (GDP-forming) (EC 6.2.1.4); malate--CoA ligase (EC 6.2.1.9). Genes: sucC (GbCGDNIH1_2070, Q0BQD4), sucC (GbCGDNIH1_0052, Q0BW52)
  succinate + ATP + CoA = succinyl-CoA + ADP + phosphate [RHEA:17661]
  GTP + succinate + CoA = succinyl-CoA + GDP + phosphate [RHEA:22120]
  (S)-malate + ATP + CoA = (S)-malyl-CoA + ADP + phosphate [RHEA:26193]

Sub-pathway: fumarate from succinate (eukaryal route)
Step 1 of 1: succinate dehydrogenase (EC 1.3.5.1). Genes: GbCGDNIH1_2078 (Q0BQC6), GbCGDNIH1_2077 (Q0BQC7)
  a quinone + succinate = fumarate + a quinol [RHEA:40523]

Sub-pathway: (S)-malate from fumarate
Step 1 of 1: fumarate hydratase (EC 4.2.1.2). Genes: fumC (GbCGDNIH1_1041, Q0BTB3)
  (S)-malate = fumarate + H2O [RHEA:12460]

Not placed at a step:
Other members. Genes: GbCGDNIH1_2079 (Q0BQC5)

Pathway: tricarboxylic acid cycle (carbohydrate metabolism) in Granulibacter bethesdensis CGDNIH1.
